Organism: Mus musculus
Source: Rat Genome Database Pathway Ontology annotations
Evidence codes: ISO sequence orthology

Genes annotated directly: ISO from SMPDB (14):
Alad Alas1 Blvra Cox10 Cox15 Cpox Fech Ftmt Gusb Hmbs Hmox1 Ppox Urod Uros

Pathway: hereditary coproporphyria pathway
An autosomal dominant liver porphyria due to deficiency in the coproporphyrinogen oxidase gene.
Identifier: PW:0001981
Synonyms: coproporphyrinogen oxidase deficiency pathway; hereditary coproporphyria disease pathway; hereditary coproporphyria porphyria pathway
Parent terms: is a hepatic porphyria pathway
